L-methionine biosynthesis via de novo pathway in Mesorhizobium erdmanii

Class: Amino-acid biosynthesis. Proteins placed by automatic annotation (unreviewed entries).

Sub-pathway: L-homocysteine from O-succinyl-L-homoserine
Step 1 of 1. Genes: metZ (EB233_31920, A0A6M7UR05)
  O-succinyl-L-homoserine + hydrogen sulfide = L-homocysteine + succinate [RHEA:27826]

Sub-pathway: L-homoserine from L-aspartate
Step 1 of 3: aspartate kinase (EC 2.7.2.4). Genes: EB233_08300 (A0A6M7UCL9)
  L-aspartate + ATP = 4-phospho-L-aspartate + ADP [RHEA:23776]
Step 2 of 3: aspartate-semialdehyde dehydrogenase (EC 1.2.1.11). Genes: asd (EB233_04795, A0A6M7UC99)
  L-aspartate 4-semialdehyde + phosphate + NADP(+) = 4-phospho-L-aspartate + NADPH + H(+) [RHEA:24284]

Sub-pathway: L-methionine from L-homocysteine (MetE route)
Step 1 of 1: 5-methyltetrahydropteroyltriglutamate--homocysteine S-methyltransferase (EC 2.1.1.14). Genes: metE (EB233_29940, A0A6M7UPT1)
  5-methyltetrahydropteroyltri-L-glutamate + L-homocysteine = tetrahydropteroyltri-L-glutamate + L-methionine [RHEA:21196]

Sub-pathway: O-acetyl-L-homoserine from L-homoserine
Step 1 of 1: homoserine O-acetyltransferase (EC 2.3.1.31). Genes: metXA (EB233_07900, A0A6M7UCF7)
  L-homoserine + acetyl-CoA = O-acetyl-L-homoserine + CoA [RHEA:13701]

Not placed at a step:
Other members. Genes: EB233_18235 (A0A6M7UMD2)
